Type II secretion/Type IV pili in Candidatus Symbiobacter mobilis CR

Genome GCF_000477435.1 (Betaproteobacteria); 21 of 27 orthologous groups present.

- FimT, Type IV pilus assembly protein FimT or FimU (COG4970): CENROD_RS04845 (WP_022771992.1, 191 aa)
- GspD, Type II/type III secretion systems/type IV pilus secretin GspD/PulD/PilQ/YscC/InvG/EscC/HrcC,GspD/ SctC family (COG1450): CENROD_RS04980 (WP_022772020.1, 644 aa), CENROD_RS07585 (WP_081699935.1, 700 aa)
- GspE, Type II secretion system/type IV pilus assembly ATPase GspE/PulE/PilB (COG2804): CENROD_RS00510 (WP_238551790.1, 833 aa), CENROD_RS04745 (WP_022771969.1, 582 aa), CENROD_RS07580 (WP_022773830.1, 466 aa), CENROD_RS08930 (WP_022774866.1, 790 aa), CENROD_RS08955 (WP_022774884.1, 593 aa), CENROD_RS11275 (WP_022776499.1, 534 aa)
- GspF, Type II secretion system/type IV pilus membrane platform protein GspF/PulF/PilC (COG1459): CENROD_RS04750 (WP_022771970.1, 408 aa), CENROD_RS07720 (WP_022773924.1, 400 aa), CENROD_RS07955 (WP_022774127.1, 404 aa)
- GspL, Type II secretion system/type IV pilus alignment protein GspL/PulL/PilM (COG4972): CENROD_RS06690 (WP_041193353.1, 359 aa)
- GspM, Type II secretion system/type IV pilus alignment protein GspM/PulM/PilN (COG3166): CENROD_RS06695 (WP_022773158.1, 205 aa)
- GspN, Type II secretion system protein GspN/PulN (COG6001): CENROD_RS07590 (WP_022773839.1, 266 aa)
- GspO, Type II secretion system/type IV prepilin peptidase GspO/PulO/PilD (COG1989): CENROD_RS04755 (WP_022771971.1, 302 aa)
- GspO, Type II secretion system/type IV prepilin peptidase GspO/PulO/PilD (COG2165): CENROD_RS07725 (WP_022773928.1, 138 aa), CENROD_RS09460 (WP_022775228.1, 190 aa), CENROD_RS09465 (WP_022775232.1, 123 aa), CENROD_RS09470 (WP_041194558.1, 160 aa), CENROD_RS10195 (WP_022775771.1, 124 aa), CENROD_RS10200 (WP_081699954.1, 180 aa), CENROD_RS10205 (WP_022775779.1, 145 aa)
- ComE, Type II secretion system/DNA uptake membrane channel ComE/HofQ (COG4796): CENROD_RS06710 (WP_022773168.1, 743 aa)
- PulJ, Type II secretion system protein PulJ/XcpW (COG4795): CENROD_RS10190 (WP_022775767.1, 228 aa)
- PilO, Type II secretion system/type IV pilus alignment protein PilO (COG3167): CENROD_RS06700 (WP_022773161.1, 218 aa)
- FimV, Type IV pilus assembly protein FimV (COG3170): CENROD_RS11065 (WP_022776394.1, 888 aa), CENROD_RS11920 (WP_151194634.1, 797 aa)
- PilA, Type IV pilus major pilin PilA (COG4969): CENROD_RS07395 (WP_022773686.1, 170 aa), CENROD_RS07990 (WP_022774145.1, 139 aa)
- PilE, Type IV pilus minor pilin/pseudopilin PilE (COG4968): CENROD_RS14485 (WP_022771997.1, 164 aa)
- PilF, Type IV pilus assembly pilotin PilF, contains TPR repeats (COG3063): CENROD_RS07315 (WP_022773633.1, 566 aa), CENROD_RS08330 (WP_022774420.1, 278 aa), CENROD_RS13195 (WP_081699869.1, 1128 aa)
- PilT, Type IV pilus retraction ATPase PilT/PilU (COG2805): CENROD_RS10170 (WP_022775753.1, 347 aa)
- PilV, Type IV pilus minor pilin/pseudopilin PilV (COG4967): CENROD_RS04850 (WP_022771993.1, 187 aa)
- PilW, Type IV pilus minor pilin/pseudopilin PilW (COG4966): CENROD_RS04855 (WP_022771994.1, 337 aa)
- PilX, Type IV pilus assembly protein PilX (COG4726): CENROD_RS04860 (WP_022771995.1, 215 aa)
- PilY1, Type IV pilus tip-associated adhesin PilY1 (COG3419): CENROD_RS04865 (WP_022771996.1, 1259 aa)
Not found in this genome: EpsS (COG6003), GspC (COG3031), GspS (COG6002), PilJ (COG6004), PilX2 (COG6006), PilY2 (COG6005)
